Organism: Roseovarius halotolerans. Proteins placed by automatic annotation (unreviewed entries).

Sub-pathway: CDP-diacylglycerol from sn-glycerol 3-phosphate
Step 1 of 3: glycerol-3-phosphate 1-O-acyltransferase (EC 2.3.1.15). Genes: plsB (ROH8110_03521, A0A1X6ZVH3)
  sn-glycerol 3-phosphate + an acyl-CoA = a 1-acyl-sn-glycero-3-phosphate + CoA [RHEA:15325]
Step 3 of 3: phosphatidate cytidylyltransferase (EC 2.7.7.41). Genes: cdsA (ROH8110_01204, A0A1X6YMX2)
  a 1,2-diacyl-sn-glycero-3-phosphate + CTP + H(+) = a CDP-1,2-diacyl-sn-glycerol + diphosphate [RHEA:16229]

Pathway: CDP-diacylglycerol biosynthesis (phospholipid metabolism) in Roseovarius halotolerans.
